Citric Acid Cycle in Oenococcus kitaharae DSM 17330
Subsystem of EMBL GEMs Oenococcus kitaharae DSM 17330, a genome-scale metabolic model of Oenococcus kitaharae DSM 17330. It holds 5 reactions and 2 genes.
The model file names no subsystems; reactions are grouped by the subsystem or pathway that their identifiers have in BiGG, VMH, KEGG or MetaCyc, so a group may be only a fragment of its pathway.

- CoA + S Succinyldihydrolipoamide → Succinyl-CoA + Dihydrolipoamide in the cytosol. Oxoglutarate dehydrogenase (dihydrolipoamide S-succinyltransferase) (EC 2.3.1.61), no gene assigned.
- ATP + CoA + Succinate ⇌ ADP + Phosphate + Succinyl-CoA in the cytosol. Succinyl-CoA synthetase (ADP-forming) (EC 6.2.1.5), no gene assigned.
- Fumarate + H2O ⇌ L-Malate in the cytosol. Fumarase (EC 4.2.1.2), encoded by OKIT_RS00890 [WP_007744490_1].
- L-Malate + NAD+ ⇌ H+ + NADH + Oxaloacetate in the cytosol. Malate dehydrogenase (EC 1.1.1.37), encoded by OKIT_RS05625 [WP_007746049_1].
- FADH2 + Fumarate → FAD + Succinate in the cytosol. Succinate dehydrogenase (EC 1.3.5.1), no gene assigned.